EMBL GEMs Paludibacterium yongneupense DSM 18731: Murein Biosynthesis
Organism: Paludibacterium yongneupense DSM 18731
12 reactions and 6 genes.
The model file names no subsystems; reactions are grouped by the subsystem or pathway that their identifiers have in BiGG, VMH, KEGG or MetaCyc, so a group may be only a fragment of its pathway.

- H2O + Two linked disacharide pentapeptide and tripeptide murein units (uncrosslinked, middle of chain) => D-Alanine + Two linked disacharide tetrapeptide and tripeptide murein units (uncrosslinked, middle of chain) in the periplasm. Murein D,D-carboxypeptidase (murein5p3p) (periplasm) (EC 3.4.16.4), encoded by WP_028535853.1 or WP_028536449.1.
- H2O + Two linked disacharide tetrapeptide and tripeptide murein units (uncrosslinked, middle of chain) => D-Alanine + Two linked disacharide tripeptide murein units (uncrosslinked, middle of chain) in the periplasm. Murein L,D-carboxypeptidase (murein4p3p) (periplasm) (EC 3.4.17.13), no gene assigned.
- 2 Undecaprenyl-diphospho-N-acetylmuramoyl-(N-acetylglucosamine)-L-ala-D-glu-meso-2,6-diaminopimeloyl-D-ala-D-ala [cytosol] => 2 H+ [cytosol] + 2 Undecaprenyl diphosphate [cytosol] + Two linked disacharide pentapeptide murein units (uncrosslinked, middle of chain) [periplasm]. Murein polymerizing transglycosylase, encoded by WP_028535583.1 or WP_036665399.1.
- Two linked disacharide pentapeptide murein units (uncrosslinked, middle of chain) => D-Alanine + Two disacharide linked murein units, pentapeptide crosslinked tetrapeptide (A2pm->D-ala) (middle of chain) in the periplasm. Murein crosslinking transpeptidase 1A:(A2pm->D-ala) (periplasm), encoded by WP_028536698.1 or WP_028536708.1.
- H2O + Two disacharide linked murein units, pentapeptide crosslinked tetrapeptide (A2pm->D-ala) (middle of chain) => D-Alanine + Two disacharide linked murein units, tetrapeptide corsslinked tetrapeptide (A2pm->D-ala) (middle of chain) in the periplasm. Murein D,D-carboxypeptidase (murein5px4p) (periplasm) (EC 3.4.16.4), encoded by WP_028535853.1 or WP_028536449.1.
- Two linked disacharide pentapeptide murein units (uncrosslinked, middle of chain) => D-Alanyl-D-alanine + Two disacharide linked murein units, pentapeptide corsslinked tripeptide (A2pm->A2pm) (middle of chain) in the periplasm. Murein crosslinking transpeptidase 1B:(A2pm->A2pm) (periplasm), no gene assigned.
- H2O + Two linked disacharide pentapeptide murein units (uncrosslinked, middle of chain) => D-Alanine + Two linked disacharide pentapeptide and tetrapeptide murein units (uncrosslinked, middle of chain) in the periplasm. Murein D,D-carboxypeptidase (murein5p5p) (periplasm) (EC 3.4.16.4), encoded by WP_028535853.1 or WP_028536449.1.
- H2O + Two linked disacharide pentapeptide and tetrapeptide murein units (uncrosslinked, middle of chain) => D-Alanine + Two linked disacharide tetrapeptide murein units (uncrosslinked, middle of chain) in the periplasm. Murein D,D-carboxypeptidase (murein5p4p) (periplasm) (EC 3.4.16.4), encoded by WP_028535853.1 or WP_028536449.1.
- H2O + Two linked disacharide tetrapeptide murein units (uncrosslinked, middle of chain) => D-Alanine + Two linked disacharide tetrapeptide and tripeptide murein units (uncrosslinked, middle of chain) in the periplasm. Murein L,D-carboxypeptidase (murein4p4p) (periplasm) (EC 3.4.17.13), no gene assigned.
- Undecaprenyl-diphospho-N-acetylmuramoyl-(N-acetylglucosamine)-L-ala-D-glu-meso-2,6-diaminopimeloyl-D-ala-D-ala [cytosol] + Two linked disacharide pentapeptide murein units (uncrosslinked, middle of chain) [periplasm] => H+ [cytosol] + Undecaprenyl diphosphate [cytosol] + Three linked disacharide pentapeptide murein units (uncrosslinked, middle of chain) [periplasm]. Murein polymerizing transglycosylase 2 (three linked units), encoded by WP_028535583.1.
- Three linked disacharide pentapeptide murein units (uncrosslinked, middle of chain) => 2 D-Alanine + Three disacharide linked murein units (pentapeptide crosslinked tetrapeptide (A2pm->D-ala) tetrapeptide corsslinked tetrapeptide (A2pm->D-ala)) (middle of chain) in the periplasm. Murein crosslinking transpeptidase 1A:(A2pm->D-ala) (periplasm), encoded by WP_028536698.1 or WP_028536708.1.
- H2O + Three disacharide linked murein units (pentapeptide crosslinked tetrapeptide (A2pm->D-ala) tetrapeptide corsslinked tetrapeptide (A2pm->D-ala)) (middle of chain) => D-Alanine + Three disacharide linked murein units (tetrapeptide crosslinked tetrapeptide (A2pm->D-ala) & tetrapeptide corsslinked tetrapeptide (A2pm->D-ala)) (middle of chain) in the periplasm. Murein D,D-carboxypeptidase (murein5px4px4p) (periplasm) (EC 3.4.16.4), encoded by WP_028535853.1 or WP_028536449.1.

Genes: WP_028536698.1, WP_028536708.1, WP_028535853.1, WP_028536449.1, WP_028535583.1, WP_036665399.1